# Secondary metabolism > terpenoids > cycloartenol biosynthesis > cycloartenol synthase

Organism: Eucalyptus grandis
Source: MapMan bin assignment (PLAZA 5.0)

Genes assigned to this bin (2):
- Eucgr.G00958
- LOC104437296 (cycloartenol synthase)

Identifier: 9.1.5.3
Parent bin: Secondary metabolism > terpenoids > cycloartenol biosynthesis
